Cysteine biosynthesis in Gloeocapsopsis dulcis AAB1

Genome GCA_032163395.1 (Cyanobacteriota); 6 of 8 orthologous groups present.

- MET3, Sulfate adenylyltransferase small subunit (COG2046; EC 2.7.7.4): P0S91_06695 (WNN90759.1, 392 aa)
  sulfate + ATP + H(+) = adenosine 5'-phosphosulfate + diphosphate
- CysC, Adenylylsulfate kinase (COG0529; EC 2.7.1.25): P0S91_04545 (WNN90368.1, 183 aa), P0S91_04725 (WNN91891.1, 192 aa)
  adenosine 5'-phosphosulfate + ATP = 3'-phosphoadenylyl sulfate + ADP + H(+)
- CysH, Phosphoadenylyl sulfate (PAPS) reductase (COG0175; EC 1.8.4.8): P0S91_08075 (WNN91021.1, 242 aa), P0S91_20680 (WNN88665.1, 524 aa), P0S91_21970 (WNN88901.1, 241 aa)
  [thioredoxin]-disulfide + sulfite + adenosine 3',5'-bisphosphate + 2 H(+) = [thioredoxin]-dithiol + 3'-phosphoadenylyl sulfate
- CysI, Sulfite reductase beta subunit (hemoprotein) (COG0155; EC 1.8.1.2): P0S91_17315 (WNN88047.1, 516 aa), P0S91_19490 (WNN88446.1, 661 aa)
  hydrogen sulfide + 3 NADP(+) + 3 H2O = sulfite + 3 NADPH + 4 H(+)
- CysE, Serine acetyltransferase (COG1045; EC 2.3.1.30): P0S91_05245 (WNN91898.1, 261 aa)
  L-serine + acetyl-CoA = O-acetyl-L-serine + CoA
- CysK, Cysteine synthase (COG0031; EC 2.5.1.47): P0S91_08080 (WNN91022.1, 326 aa), P0S91_08235 (WNN91053.1, 320 aa), P0S91_18790 (WNN88320.1, 324 aa)
  O-acetyl-L-serine + hydrogen sulfide = L-cysteine + acetate
Not found in this genome: CysN (COG2895), CysJ (COG0369)
